Sulfur metabolism - Candidatus Symbiobacter mobilis
KEGG pathway cbx00920
Organism: Candidatus Symbiobacter mobilis (Prokaryotes > Bacteria > Betaproteobacteria > Symbiobacter)
The steps and any description are KEGG's general ones. This genome's genes are matched to them by orthology.
Class: Metabolism > Energy metabolism

[Cysteine biosynthesis, serine => cysteine (module M00021, complete in this genome)]
(1) L-Serine => O-Acetyl-L-serine. L-Serine + Acetyl-CoA <=> O-Acetyl-L-serine + CoA (R00586, EC 2.3.1.30). Catalysed by serine O-acetyltransferase: cysE (Cenrod_0308).
(2) O-Acetyl-L-serine + Hydrogen sulfide => L-Cysteine. O-Acetyl-L-serine + Hydrogen sulfide <=> L-Cysteine + Acetate (R00897, EC 2.5.1.47). Catalysed by cysteine synthase: cysK (Cenrod_0131).

[Further reactions]
* Hydrogen sulfide => Polysulfide. n Hydrogen sulfide + n Quinone <=> Polysulfide + n Hydroquinone (R10152, EC 1.8.5.4). Catalysed by sulfide:quinone oxidoreductase: sqrA (Cenrod_0552).
* L-Homoserine => O-Succinyl-L-homoserine. Succinyl-CoA + L-Homoserine <=> CoA + O-Succinyl-L-homoserine (R01777, EC 2.3.1.46). Catalysed by homoserine O-acetyltransferase/O-succinyltransferase: metX (Cenrod_2107).

[Other genes on the map]
* Cenrod_1472: ABC-type transporter periplasmic subunit [K15551]
* Cenrod_1471: ABC-type sulfonate/nitrate/taurine transporter permease protein [K15552]

[Modules complete in this genome]
* Cysteine biosynthesis, serine => cysteine (M00021)
